# Glycosphingolipid biosynthesis - ganglio series - Pseudomyrmex gracilis (graceful twig ant)
KEGG pathway pgc00604
Organism: Pseudomyrmex gracilis (graceful twig ant) (Eukaryotes > Animals > Insects > Hymenoptera)
Derived from the reference map by orthology, which does not show that the pathway is active here.
Class: Metabolism > Glycan biosynthesis and metabolism

[Reactions]
* GM1 => GM2. GM1 + H2O <=> GM2 + D-Galactose (R06010, EC 3.2.1.23). Catalysed by beta-galactosidase: 109851941.
* GM2 => GM3. GM2 + H2O <=> GM3 + N-Acetyl-D-galactosamine (R06004, EC 3.2.1.52). Catalysed by hexosaminidase: Hexo1 (109855919), 109859778.

[Other genes on the map]
* 109863596: MFS transporter, PAT family, solute carrier family 33 (acetyl-CoA transportor), member 1 [K03372; EC 2.3.1.-]
